# Cationic antimicrobial peptide (CAMP) resistance - Chitinophaga oryzae
KEGG pathway coy01503
Organism: Chitinophaga oryzae (Prokaryotes > Bacteria > Bacteroidota > Chitinophaga)
The steps and any description are KEGG's general ones. This genome's genes are matched to them by orthology.
Class: Human Diseases > Drug resistance: antimicrobial

Cationic antimicrobial peptides (CAMPs) play an important role in host defense against microbial infection and are key components of the innate immune response. These are found among all classes of life ranging from prokaryotes to humans. In addition to the natural peptides, thousands of synthetic variants have been produced. CAMPs weaken the integrity of the bacterial inner and outer membranes and subsequently kill bacterial cells. On the other hand, bacteria have developed a number of mechanisms against CAMPs. These resistance mechanisms include decreased affinity to CAMPs by substitution of anionic cell surface constituents with cationic molecules; biosynthesis and crosslinking of cell envelope components; external trapping mechanisms that bind or neutralize the CAMPs by direct secretion of proteins, or the release of CAMPs binding molecules from the host cell surface; membrane efflux pumps; and production of peptidases.

Interactions and regulation (reference wiring, genes placed by orthology):
Key: -> activation, -| inhibition, => induced expression, =| repressed expression, --- binding, -+- dissociation, ..> indirect effect, -/- lost interaction, ... state change.
HF329_05725 [acrA] group (HF329_05725 [acrA], HF329_15750 [acrA], HF329_16745 [acrA], HF329_17595 [acrA], HF329_18930 [acrA], HF329_26025 [acrA], HF329_27455 [acrA], HF329_32970 [acrA]) --- HF329_16740 [acrB]/HF329_27450 [acrB]/HF329_31875 [acrB]
the complex of HF329_05725 [acrA] group + HF329_16740 [acrB]/HF329_27450 [acrB]/HF329_31875 [acrB] --- HF329_26020 [tolC] group (HF329_26020 [tolC], HF329_01960 [tolC], HF329_05480 [tolC], HF329_07630 [tolC], HF329_23150 [tolC], HF329_23320 [tolC], HF329_24175 [tolC], HF329_27445 [tolC])
lpxA -> KDO2-lipid A

Genes:
HF329_25930: copper resistance protein NlpE N-terminal domain-containing protein [K06079]
HF329_15920: N-acetylmuramoyl-L-alanine amidase [K01448; EC 3.5.1.28]
HF329_23875: N-acetylmuramoyl-L-alanine amidase [K01448; EC 3.5.1.28]
HF329_26930: PDZ domain-containing protein [K04771; EC 3.4.21.107]
HF329_05725: efflux RND transporter periplasmic adaptor subunit [K03585]
HF329_15750: efflux RND transporter periplasmic adaptor subunit [K03585]
HF329_16745: efflux RND transporter periplasmic adaptor subunit [K03585]
HF329_17595: efflux RND transporter periplasmic adaptor subunit [K03585]
HF329_18930: efflux RND transporter periplasmic adaptor subunit [K03585]
HF329_26025: efflux RND transporter periplasmic adaptor subunit [K03585]
HF329_27455: efflux RND transporter periplasmic adaptor subunit [K03585]
HF329_32970: efflux RND transporter periplasmic adaptor subunit [K03585]
HF329_16740: efflux RND transporter permease subunit [K18138]
HF329_27450: efflux RND transporter permease subunit [K18138]
HF329_31875: multidrug efflux RND transporter permease subunit [K18138]
HF329_26020: TolC family protein [K12340]
HF329_01960: TolC family protein [K12340]
HF329_05480: TolC family protein [K12340]
HF329_07630: TolC family protein [K12340]
HF329_23150: TolC family protein [K12340]
HF329_23320: TolC family protein [K12340]
HF329_24175: TolC family protein [K12340]
HF329_27445: TolC family protein [K12340]
lpxA (HF329_22590): acyl-ACP--UDP-N-acetylglucosamine O-acyltransferase [K00677; EC 2.3.1.129]
HF329_21705: lysylphosphatidylglycerol synthetase family protein [K14205; EC 2.3.2.3]
